Organism: Eoetvoesiella caeni. Proteins placed by automatic annotation (unreviewed entries).

Sub-pathway: 7,8-diaminononanoate from 8-amino-7-oxononanoate (SAM route)
Step 1 of 1: adenosylmethionine--8-amino-7-oxononanoate transaminase (EC 2.6.1.62). Genes: bioA (DFR37_106203, A0A366H9I7)
  (8S)-8-amino-7-oxononanoate + S-adenosyl-L-methionine = S-adenosyl-4-methylsulfanyl-2-oxobutanoate + (7R,8S)-7,8-diammoniononanoate [RHEA:16861]

Sub-pathway: biotin from 7,8-diaminononanoate
Step 1 of 2: dethiobiotin synthase (EC 6.3.3.3). Genes: bioD (DFR37_106205, A0A366H9J7)
  (7R,8S)-7,8-diammoniononanoate + CO2 + ATP = (4R,5S)-dethiobiotin + ADP + phosphate + 3 H(+) [RHEA:15805]
Step 2 of 2: biotin synthase (EC 2.8.1.6). Genes: bioB (DFR37_105271, A0A366HB88)
  (4R,5S)-dethiobiotin + (sulfur carrier)-SH + 2 reduced [2Fe-2S]-[ferredoxin] + 2 S-adenosyl-L-methionine = (sulfur carrier)-H + biotin + 2 5'-deoxyadenosine + 2 L-methionine + 2 oxidized [2Fe-2S]-[ferredoxin] [RHEA:22060]

Not placed at a step:
Member: malonyl-[acyl-carrier protein] O-methyltransferase (EC 2.1.1.197). Genes: bioC (DFR37_107126, A0A366H830)
  malonyl-[ACP] + S-adenosyl-L-methionine = malonyl-[ACP] methyl ester + S-adenosyl-L-homocysteine [RHEA:17105]
Member: 8-amino-7-oxononanoate synthase (EC 2.3.1.47). Genes: bioF (DFR37_106204, A0A366H9H5)
  6-carboxyhexanoyl-[ACP] + L-alanine + H(+) = (8S)-8-amino-7-oxononanoate + holo-[ACP] + CO2 [RHEA:42288]

Pathway: biotin biosynthesis (cofactor biosynthesis) in Eoetvoesiella caeni.
